One subsystem of EMBL GEMs Micromonospora inyonensis DSM 46123, a genome-scale metabolic model of Micromonospora inyonensis DSM 46123: 4 reactions and 5 genes.
The model file names no subsystems; reactions are grouped by the subsystem or pathway that their identifiers have in BiGG, VMH, KEGG or MetaCyc, so a group may be only a fragment of its pathway.

- 2-Oxoglutarate + Coenzyme A + H+ + Oxidized ferredoxin => CO2 + Succinyl-CoA + Reduced ferredoxin in the cytosol. 2-oxoglutarate synthase (rev) (EC 1.2.7.3), no gene assigned.
- ATP + Bicarbonate + Pyruvate => ADP + H+ + Oxaloacetate + Phosphate in the cytosol. Pyruvate carboxylase (EC 6.4.1.1), encoded by WP_088982253.1 or WP_091463139.1 or (WP_088982253.1 and WP_091454167.1).
- Nicotinamide adenine dinucleotide + Dihydrolipoamide => H+ + Nicotinamide adenine dinucleotide - reduced + Lipoamide in the cytosol. Pyruvate dehydrogenase (dihydrolipoamide dehydrogenase) reversible (EC 1.8.1.4), encoded by WP_091454709.1 and WP_091456989.1.
- 2-Oxoglutarate + H+ + Lipoamide <=> CO2 + S Succinyldihydrolipoamide in the cytosol. Oxoglutarate dehydrogenase (lipoamide) (EC 1.2.4.2), no gene assigned.

Genes: WP_088982253.1, WP_091463139.1, WP_091454167.1, WP_091454709.1, WP_091456989.1

Subsystem: TCA cycle